Xenobiotics metabolism in Eggerthella lenta 28B
Subsystem of AGORA2 Eggerthella lenta 28B, a genome-scale metabolic model of Eggerthella lenta 28B, version 2.01. It holds 19 reactions and 16 genes.

1. alcophosphamide:NAD+ oxidoreductase (APOR)
   Aldophosphamide + H+ + NADH <-> Alcophosphamide + NAD+  (cytosol)
   Genes: Eggerthella_lenta_28B.CDS.829_CDS or Eggerthella_lenta_28B.CDS.829

2. 2-carboxybenzaldehyde dehydrogenase (CBZALDDH)
   H2O + NAD+ + o-Formylbenzoic acid <-> 2 H+ + NADH + Phthalate  (cytosol)
   Genes: Eggerthella_lenta_28B.CDS.1006_CDS or Eggerthella_lenta_28B.CDS.1006

3. cis-3-Chloro-2-propene-1-ol:NAD+ oxidoreductase (CLPOR)
   cis-3-Chloro-2-propene-1-ol + NAD+ <-> cis-3-Chloroallyl aldehyde + H+ + NADH  (cytosol)
   Genes: Eggerthella_lenta_28B.CDS.829 or Eggerthella_lenta_28B.CDS.829_CDS

4. 5-deoxy-5-fluorocytidine aminohydrolase (DOFCAH)
   5-Deoxy-5-fluorocytidine + H2O + H+ <-> 5-Deoxy-5-fluorouridine + Ammonium  (cytosol)
   Genes: Eggerthella_lenta_28B.CDS.1748 or Eggerthella_lenta_28B.CDS.1748_CDS

5. formaldehyde:NAD+ oxidoreductase (mycothiol-formylating) (FALDOR)
   formaldehyde + Mycothiol + NAD+ <-> H+ + NADH + S-Formylmycothiol  (cytosol)
   Genes: Eggerthella_lenta_28B.CDS.1006 or Eggerthella_lenta_28B.CDS.1006_CDS

6. 5-fluorouridine monophosphate:diphosphate phospho-alpha-D-ribosyl-transferase (FUMNPRT)
   5-Fluorouracil + H+ + 5-Phospho-alpha-D-ribose 1-diphosphate <-> 5-Fluorouridine monophosphate + Diphosphate  (cytosol)
   Genes: Eggerthella_lenta_28B.CDS.125_CDS or Eggerthella_lenta_28B.CDS.522_CDS or Eggerthella_lenta_28B.CDS.125 or Eggerthella_lenta_28B.CDS.522

7. ATP:guanidinoethyyl-methyl-phosphate phosphotransferase (GEMPPT)
   ATP + Guanidinoethyl methyl phosphate <-> ADP + H+ + N-Phosphoguanidinoethyl methyl phosphate  (cytosol)
   Genes: Eggerthella_lenta_28B.CDS.111_CDS or Eggerthella_lenta_28B.CDS.111

8. Trichloroethanol:NAD+ Oxidoreductase (HMR_7038), EC 1.1.1.1
   Chloral Hydrate + H+ + NADH -> Trichloroethanol + H2O + NAD+  (cytosol)
   Genes: Eggerthella_lenta_28B.CDS.829_CDS or Eggerthella_lenta_28B.CDS.829
   KEGG R07105

9. 4-Hydroxymethylsalicylaldehyde: NAD+ Oxidoreductase (HMSALDOR)
   2-Hydroxy-4-hydroxymethyl-benzaldehyde + H2O + NAD+ <-> 4-Hydroxymethylsalicylate + 2 H+ + NADH  (cytosol)
   Genes: Eggerthella_lenta_28B.CDS.1006 or Eggerthella_lenta_28B.CDS.1006_CDS

10. 1-Hydroxy-2-naphthaldehyde: NAD+ Oxidoreductase (HNALDOR)
   1-Hydroxy-2-naphthaldehyde + H2O + NAD+ <-> 1-Hydroxy-2-naphthoate + 2 H+ + NADH  (cytosol)
   Genes: Eggerthella_lenta_28B.CDS.1006 or Eggerthella_lenta_28B.CDS.1006_CDS

11. 4-hydroxy-5-phenyltetrahydro-1,3-oxazin-2-one:NAD+ oxidoreductase (HPTHOOR)
   4-Hydroxy-5-phenyltetrahydro-1,3-oxazin-2-one + NAD+ <-> 5-Phenyl-1,3-oxazinane-2,4-dione + H+ + NADH  (cytosol)
   Genes: Eggerthella_lenta_28B.CDS.829_CDS or Eggerthella_lenta_28B.CDS.829

12. 3-Methylsalicylaldehyde: NAD+ Oxidoreductase (MSALDOR)
   H2O + 2-Hydroxy-3-methylbenzaldehyde + NAD+ <-> 3-Methylsalicylate + 2 H+ + NADH  (cytosol)
   Genes: Eggerthella_lenta_28B.CDS.1006 or Eggerthella_lenta_28B.CDS.1006_CDS

13. 1-Naphthaldehyde: NAD+ Oxidoreductase (NPTHALDOR)
   1-Naphthaldehyde + H2O + NAD+ <-> alpha-Naphthoic acid + 2 H+ + NADH  (cytosol)
   Genes: Eggerthella_lenta_28B.CDS.1006_CDS or Eggerthella_lenta_28B.CDS.1006

14. 2-Naphthaldehyde: NAD+ Oxidoreductase (NPTHLTOR)
   2-Naphthaldehyde + H2O + NAD+ <-> beta-Naphthoic acid + 2 H+ + NADH  (cytosol)
   Genes: Eggerthella_lenta_28B.CDS.1006_CDS or Eggerthella_lenta_28B.CDS.1006

15. Paraoxon Hydrolase (POXNH)
   H2O + Paraoxon <-> 4-nitrophenolate + Diethylphosphoric acid + H+  (cytosol)
   Genes: Eggerthella_lenta_28B.CDS.3014_CDS or Eggerthella_lenta_28B.CDS.3014

16. Parathion Hydrolase (PTHNH)
   H2O + Parathion <-> 4-nitrophenolate + Diethylthiophosphoric acid + H+  (cytosol)
   Genes: Eggerthella_lenta_28B.CDS.3014 or Eggerthella_lenta_28B.CDS.3014_CDS

17. 2-phenyl-1,3-propanediol monocarbamate:NAD+ oxidoreductase (PPDMCOR)
   2-Phenyl-1,3-propanediol monocarbamate + NAD+ <-> 3-Carbamoyl-2-phenylpropionaldehyde + H+ + NADH  (cytosol)
   Genes: Eggerthella_lenta_28B.CDS.829 or Eggerthella_lenta_28B.CDS.829_CDS

18. trans-3-Chloro-2-propene-1-ol:NAD+ oxidoreductase (TCLPOR)
   NAD+ + trans-3-Chloro-2-propene-1-ol <-> H+ + NADH + trans-3-Chloroallyl aldehyde  (cytosol)
   Genes: Eggerthella_lenta_28B.CDS.829_CDS or Eggerthella_lenta_28B.CDS.829

19. ATP:viomycin O-phosphotransferase (VMCNPT)
   ATP + Viomycin <-> ADP + H+ + O-Phosphoviomycin  (cytosol)
   Genes: Eggerthella_lenta_28B.CDS.2073_CDS or Eggerthella_lenta_28B.CDS.2073

Genes: Eggerthella_lenta_28B.CDS.829_CDS, Eggerthella_lenta_28B.CDS.829, Eggerthella_lenta_28B.CDS.1006_CDS, Eggerthella_lenta_28B.CDS.1006, Eggerthella_lenta_28B.CDS.1748, Eggerthella_lenta_28B.CDS.1748_CDS, Eggerthella_lenta_28B.CDS.125_CDS, Eggerthella_lenta_28B.CDS.522_CDS, Eggerthella_lenta_28B.CDS.125, Eggerthella_lenta_28B.CDS.522, Eggerthella_lenta_28B.CDS.111_CDS, Eggerthella_lenta_28B.CDS.111, Eggerthella_lenta_28B.CDS.3014_CDS, Eggerthella_lenta_28B.CDS.3014, Eggerthella_lenta_28B.CDS.2073_CDS, Eggerthella_lenta_28B.CDS.2073